One subsystem of EMBL GEMs Neisseria animaloris DSM 21642, a genome-scale metabolic model of Neisseria animaloris DSM 21642: 5 reactions and 3 genes.
The model file names no subsystems; reactions are grouped by the subsystem or pathway that their identifiers have in BiGG, VMH, KEGG or MetaCyc, so a group may be only a fragment of its pathway.

- Dihydroxyacetone phosphate → Methylglyoxal + Phosphate in the cytosol. Methylglyoxal synthase (EC 4.2.3.3), spontaneous (no gene).
- H+ + Methylglyoxal + NADPH → Acetol + NADP+ in the cytosol. Aldose reductase (methylglyoxal) (EC 1.1.1.-), no gene assigned.
- H+ + Methylglyoxal + NADH → D-Lactaldehyde + NAD+ in the cytosol. D-Lactaldehyde:NAD+ 1-oxidoreductase (EC 1.1.1.79), encoded by WP_085390478.1.
- Reduced glutathione + Methylglyoxal → (R)-S-Lactoylglutathione in the cytosol. Lactoylglutathione lyase (EC 4.4.1.5), encoded by WP_085389526.1.
- H2O + (R)-S-Lactoylglutathione → Reduced glutathione + H+ + D-Lactate in the cytosol. Hydroxyacylglutathione hydrolase (EC 3.1.2.6), encoded by WP_085391304.1.

Genes: WP_085391304.1, WP_085390478.1, WP_085389526.1

Subsystem: Methylglyoxal Metabolism